Organism: Carica papaya
Source: MapMan bin assignment (PLAZA 5.0)

Genes assigned to this bin (2):
- Cpa.g.sc158.15
- Cpa.g.sc62.113

MapMan bin: Protein homeostasis > ubiquitin-proteasome system > ubiquitin-fold protein conjugation > RUB/NEDD8 conjugation (neddylation) > RUB conjugation E2 protein (RCE1)
Identifier: 19.2.2.3.3
Parent bin: Protein homeostasis > ubiquitin-proteasome system > ubiquitin-fold protein conjugation > RUB/NEDD8 conjugation (neddylation)
